Organism: Pseudonocardia benzenivorans CB1190. Proteins placed by automatic annotation (unreviewed entries).

Sub-pathway: 7,8-dihydroneopterin triphosphate from GTP
Step 1 of 1: GTP cyclohydrolase I (EC 3.5.4.16). Genes: folE (Psed_6126, F4CLU6), folE (Psed_3635, F4D0V4)
  GTP + H2O = 7,8-dihydroneopterin 3'-triphosphate + formate + H(+) [RHEA:17473]

Pathway: 7,8-dihydroneopterin triphosphate biosynthesis (cofactor biosynthesis) in Pseudonocardia benzenivorans CB1190.
